DNA Repair

Organism: Bos taurus
Source: Reactome R-BTA-73894; GO: DNA repair (GO:0006281)

Inferred computationally, by protein orthology, from the curated human pathway; names of forms and residue numbers follow that pathway's proteins.

Contains the pathways:
- Base Excision Repair
- DNA Damage Bypass
- DNA Damage Reversal
- MMR
- DNA Double-Strand Break Repair
- Nucleotide Excision Repair
- Fanconi Anemia Pathway

References, PMID: 23175119, 10583946

Genes (sub-pathways included) (318): A0A3Q1LL83, A0A3Q1LNF8, A0A3Q1LPC8, A0A3Q1LUI6, A0A3Q1M137, A0A3Q1M4Y4, A0A3Q1MEU7, A0A3Q1MJE2, A0A3Q1MNS5, A0A3Q1MQ26, A0A3Q1N7K2, A0A452DJK3, ABL1, ABRAXAS1, ACD, ACTG1, ACTL6A, ACTR5, ACTR8, ADPRS, ALKBH5, APBB1, APEX1, AQR, ATM, ATR, ATRIP, BABAM1, BABAM2, BAP1, BARD1, BAZ1B, BLM, BRCA1, BRCA2, BRCC3, BRIP1, CCNA1, CCNA2, CCNH, CDK2, CDK7, CENPS, CENPX, CETN2, CHEK2, COPS2, COPS3, COPS4, COPS5, COPS6, COPS7A, COPS7B, COPS8, CUL4A, CUL4B, DCLRE1A, DCLRE1C, DDB1, DDB2, DNA2, DTL, E1B7N8, E1B896, E1B8J2, E1B975, E1BAA6, E1BDE9, E1BFI5, E1BG06, E1BHL3, E1BL10, E1BL49, E1BM22, E1BPK0, EME2, ERCC1, ERCC2, ERCC3, ERCC4, ERCC5, ERCC6, ERCC8, EXO1, EYA1, EYA2, EYA3, EYA4, F1MFS2, F1MJU1, F1MRN2, F1N6G1, F2Z4E8, F2Z4G5, F6RZR1, FAAP100, FAAP20, FAAP24, FANCA, FANCB, FANCC, FANCD2, FANCE, FANCF, FANCG, FANCI, FANCL, FANCM, FEN1, FIGNL1, FIRRM, FTO, G3MWH4, G3MXG1, G3MXG7, G3MXL0, G3MXT2, G3MYB1, G3MZR4, G3N011, G3N080, G3N0F3, G3N0L9, G3N153, G3N1G0, G3N1R5, G3N3L9, G5E6I9, G5E6T5, GEN1, GPS1, GTF2H1, GTF2H2, GTF2H3, GTF2H4, GTF2H5, H2AC12, H2AC20, H2AC21, H2AC6, H2AJ, H2AZ2, H2B, H2BC13, H2BC26, H3-4, H4C3, HERC2, INO80, INO80B, INO80C, INO80D, INO80E, ISG15, ISY1, KAT5, KDM4A, KDM4B, KPNA2, LIG1, LIG3, LIG4, LOC107131750, LOC528006, MAPK8, MBD4, MCRS1, MDC1, MLH1, MNAT1, MPG, MRE11, MSH2, MSH6, MUTYH, NBN, NEIL1, NEIL2, NEIL3, NFRKB, NHEJ1, NPLOC4, NSD2, NTHL1, OGG1, PALB2, PARG, PARP1, PARP2, PAXIP1, PCLAF, PCNA, PIAS1, PIAS3, PIAS4, PMS2, PNKP, POLB, POLD1, POLD2, POLD3, POLD4, POLE, POLE2, POLE3, POLE4, POLH, POLI, POLK, POLL, POLN, POLQ, POLR2A, POLR2B, POLR2C, POLR2D, POLR2E, POLR2F, POLR2G, POLR2H, POLR2I, POLR2J, POLR2K, POLR2L, POT1, PPIE, PPP4C, PPP4R2, PPP5C, PRKDC, PRPF19, RAD1, RAD17, RAD18, RAD23A, RAD23B, RAD50, RAD51, RAD51AP1, RAD51B, RAD51C, RAD51D, RAD52, RAD9A, RAD9B, RBBP8, RCHY1, REV1, REV3L, RFC1, RFC2, RFC3, RFC4, RFC5, RHNO1, RIF1, RMI1, RMI2, RNF111, RNF168, RNF4, RNF8, RPA1, RPA2, RPA3, RPS27A, RUVBL1, SIRT6, SLX1A, SLX4, SMARCA5, SMUG1, SPIDR, SPRTN, SUMO2, SUMO3, TCEA1, TDG, TDP1, TDP2, TERF1, TERF2, TERF2IP, TFPT, TINF2, TOP3A, TOPBP1, TP53, TP53BP1, TRIM25, UBA52, UBA7, UBB, UBC, UBE2B, UBE2I, UBE2L6, UBE2N, UBXN1, UFD1, UIMC1, USP1, USP43, USP45, USP7, UVSSA, VCP, WDR48, WRN, XAB2, XPA, XRCC1, XRCC3, XRCC4, XRCC5, XRCC6, YY1, ZNF830